XMP biosynthesis via de novo pathway in Imshaugia aleurites

Class: Purine metabolism. Proteins placed by automatic annotation (unreviewed entries).

Sub-pathway: XMP from IMP
Step 1 of 1: IMP dehydrogenase (EC 1.1.1.205). Genes: IMSHALPRED_007977 (A0A8H3FR90)
  IMP + NAD(+) + H2O = XMP + NADH + H(+) [RHEA:11708]
